Lipoprotein biosynthesis (diacylglyceryl transfer) in Flavobacterium cauense R2A-7

Class: Protein modification. Proteins placed by automatic annotation (unreviewed entries).

Member: phosphatidylglycerol--prolipoprotein diacylglyceryl transferase (EC 2.5.1.145). Genes: lgt (IP98_02332, A0A562LRE6)
  L-cysteinyl-[prolipoprotein] + a 1,2-diacyl-sn-glycero-3-phospho-(1'-sn-glycerol) = an S-1,2-diacyl-sn-glyceryl-L-cysteinyl-[prolipoprotein] + sn-glycerol 1-phosphate + H(+) [RHEA:56712]
